Organism: Gelatoporia subvermispora B. Proteins placed by automatic annotation (unreviewed entries).

Member: molybdopterin molybdotransferase (EC 2.10.1.1); molybdopterin adenylyltransferase (EC 2.7.7.75). Genes: CERSUDRAFT_111131 (M2PUV0)
  adenylyl-molybdopterin + molybdate = Mo-molybdopterin + AMP + H(+) [RHEA:35047]
  molybdopterin + ATP + H(+) = adenylyl-molybdopterin + diphosphate [RHEA:31331]
Member: GTP 3',8-cyclase (EC 4.1.99.22). Genes: CERSUDRAFT_118672 (M2R323)
  GTP + AH2 + S-adenosyl-L-methionine = (8S)-3',8-cyclo-7,8-dihydroguanosine 5'-triphosphate + 5'-deoxyadenosine + L-methionine + A + H(+) [RHEA:49576]

Pathway: molybdopterin biosynthesis (cofactor biosynthesis) in Gelatoporia subvermispora B.
